One subsystem of EMBL GEMs Desulfotomaculum ruminis DSM 2154, a genome-scale metabolic model of Desulfotomaculum ruminis DSM 2154: 15 reactions and 16 genes.
The model file names no subsystems; reactions are grouped by the subsystem or pathway that their identifiers have in BiGG, VMH, KEGG or MetaCyc, so a group may be only a fragment of its pathway.

1. Acetolactate synthase, EC 2.2.1.6
   H+ + 2 Pyruvate → (S)-2-Acetolactate + CO2  (cytosol)
   Genes: (WP_013840429.1 and WP_013840430.1) or (WP_013840429.1 and WP_013840802.1)

2. Ketol-acid reductoisomerase (2,3-dihydroxy-3-methylbutanoate), EC 1.1.1.86
   (R)-2,3-Dihydroxy-3-methylbutanoate + NADP+ ⇌ (S)-2-Acetolactate + H+ + NADPH  (cytosol)
   Genes: WP_013840431.1

3. Dihydroxy-acid dehydratase (2,3-dihydroxy-3-methylbutanoate), EC 4.2.1.9
   (R)-2,3-Dihydroxy-3-methylbutanoate → 3-Methyl-2-oxobutanoate + H2O  (cytosol)
   Genes: WP_013840428.1 or WP_013842410.1

4. 2-isopropylmalate synthase, EC 2.3.3.13
   3-Methyl-2-oxobutanoate + Acetyl-CoA + H2O → 3-Carboxy-3-hydroxy-4-methylpentanoate + CoA + H+  (cytosol)
   Genes: WP_013840144.1 or WP_013840433.1 or WP_013840437.1

5. 2-isopropylmalate hydratase, EC 4.2.1.33
   2-Isopropylmaleate + H2O ⇌ 3-Carboxy-3-hydroxy-4-methylpentanoate  (cytosol)
   Genes: (WP_013840434.1 and WP_013840435.1) or (WP_013840435.1 and WP_013841354.1) or (WP_013840435.1 and WP_041275329.1)

6. Valine transaminase, EC 2.6.1.6
   2-Oxoglutarate + L-Valine ⇌ 3-Methyl-2-oxobutanoate + L-Glutamate  (cytosol)
   Genes: WP_013841684.1

7. Isoleucine transaminase, EC 2.6.1.42
   2-Oxoglutarate + L-Isoleucine ⇌ (S)-3-Methyl-2-oxopentanoate + L-Glutamate  (cytosol)
   Genes: WP_013841684.1

8. Leucine transaminase, EC 2.6.1.67
   2-Oxoglutarate + L-Leucine ⇌ 4-Methyl-2-oxopentanoate + L-Glutamate  (cytosol)
   Genes: WP_013841684.1

9. 3-isopropylmalate dehydrogenase, EC 1.1.1.85
   3-Carboxy-2-hydroxy-4-methylpentanoate + NAD+ → 3-Carboxy-4-methyl-2-oxopentanoate + H+ + NADH  (cytosol)
   Genes: WP_013840436.1

10. 2-Oxo-4-methyl-3-carboxypentanoate decarboxylation, EC 1.1.1.85
   3-Carboxy-4-methyl-2-oxopentanoate + H+ → 4-Methyl-2-oxopentanoate + CO2  (cytosol)
   Genes: none (spontaneous)

11. 3-isopropylmalate dehydratase, EC 4.2.1.33
   3-Carboxy-2-hydroxy-4-methylpentanoate ⇌ 2-Isopropylmaleate + H2O  (cytosol)
   Genes: (WP_013840434.1 and WP_013840435.1) or (WP_013840435.1 and WP_013841354.1) or (WP_013840435.1 and WP_041275329.1)

12. L-threonine deaminase, EC 4.3.1.19
   L-Threonine → 2-Oxobutanoate + Ammonium  (cytosol)
   Genes: WP_013840247.1

13. 2-aceto-2-hydroxybutanoate synthase, EC 2.2.1.6
   2-Oxobutanoate + H+ + Pyruvate → (S)-2-Aceto-2-hydroxybutanoate + CO2  (cytosol)
   Genes: (WP_013840429.1 and WP_013840430.1) or (WP_013840429.1 and WP_013840802.1)

14. Ketol-acid reductoisomerase (2-Acetolactate), EC 1.1.1.86
   (S)-2-Aceto-2-hydroxybutanoate + H+ + NADPH ⇌ (R)-2,3-Dihydroxy-3-methylpentanoate + NADP+  (cytosol)
   Genes: WP_013840431.1

15. Dihydroxy-acid dehydratase (2,3-dihydroxy-3-methylpentanoate), EC 4.2.1.9
   (R)-2,3-Dihydroxy-3-methylpentanoate → (S)-3-Methyl-2-oxopentanoate + H2O  (cytosol)
   Genes: WP_013840428.1 or WP_013842410.1

Genes: WP_013840429.1, WP_013840430.1, WP_013840802.1, WP_013840428.1, WP_013842410.1, WP_013841684.1, WP_013840436.1, WP_013840434.1, WP_013840435.1, WP_013841354.1, WP_041275329.1, WP_013840144.1, WP_013840433.1, WP_013840437.1, WP_013840431.1, WP_013840247.1

Subsystem: Valine, leucine, and isoleucine metabolism